Menaquinone biosynthesis in Shewanella psychrophila

Class: Quinol/quinone metabolism. Proteins placed by automatic annotation (unreviewed entries).

Sub-pathway: menaquinol from 1,4-dihydroxy-2-naphthoate
Step 1 of 2: 1,4-dihydroxy-2-naphthoate polyprenyltransferase (EC 2.5.1.74). Genes: menA (Sps_02061, A0A1S6HNW0)
  an all-trans-polyprenyl diphosphate + 1,4-dihydroxy-2-naphthoate + H(+) = a 2-demethylmenaquinol + CO2 + diphosphate [RHEA:26478]
Step 2 of 2: demethylmenaquinone methyltransferase (EC 2.1.1.163); 2-methoxy-6-polyprenyl-1,4-benzoquinol methylase (EC 2.1.1.201). Genes: ubiE (Sps_03049, A0A1S6HRN9)
  a 2-demethylmenaquinol + S-adenosyl-L-methionine = a menaquinol + S-adenosyl-L-homocysteine + H(+) [RHEA:42640]
  a 2-methoxy-6-(all-trans-polyprenyl)benzene-1,4-diol + S-adenosyl-L-methionine = a 5-methoxy-2-methyl-3-(all-trans-polyprenyl)benzene-1,4-diol + S-adenosyl-L-homocysteine + H(+) [RHEA:28286]

Not placed at a step:
Member: isochorismate synthase (EC 5.4.4.2). Genes: menF (Sps_00176, A0A1S6HIP5)
  chorismate = isochorismate [RHEA:18985]
Member: 2-succinyl-5-enolpyruvyl-6-hydroxy-3-cyclohexene-1-carboxylic-acid synthase (EC 2.2.1.9). Genes: menD (Sps_00299, A0A1S6HJ40)
  isochorismate + 2-oxoglutarate + H(+) = 5-enolpyruvoyl-6-hydroxy-2-succinyl-cyclohex-3-ene-1-carboxylate + CO2 [RHEA:25593]
Member: 1,4-dihydroxy-2-naphthoyl-CoA synthase (EC 4.1.3.36). Genes: menB (Sps_05641, A0A1S6HZ24)
  2-succinylbenzoyl-CoA + H(+) = 1,4-dihydroxy-2-naphthoyl-CoA + H2O [RHEA:26562]
